# Tyrosine metabolism - Vallitalea pronyensis
KEGG pathway vpy00350
Organism: Vallitalea pronyensis (Prokaryotes > Bacteria > Clostridia > Vallitalea)
The steps and any description are KEGG's general ones. This genome's genes are matched to them by orthology.
Class: Metabolism > Amino acid metabolism

[Reactions]
  L-Tyrosine <=> 3-(4-Hydroxyphenyl)pyruvate. L-Tyrosine + 2-Oxoglutarate <=> 3-(4-Hydroxyphenyl)pyruvate + L-Glutamate (R00734, EC 2.6.1.1, 2.6.1.9). Catalysed by aspartate aminotransferase: HZI73_12460; histidinol-phosphate aminotransferase: hisC (HZI73_13845); aspartate aminotransferase: HZI73_03395.
  Succinate semialdehyde => Succinate. Succinate semialdehyde + NAD+ + H2O <=> Succinate + NADH + H+ (R00713, EC 1.2.1.16). Catalysed by succinate-semialdehyde dehydrogenase / glutarate-semialdehyde dehydrogenase: HZI73_07915.
  Succinate semialdehyde => Succinate. Succinate semialdehyde + NADP+ + H2O <=> Succinate + NADPH + H+ (R00714, EC 1.2.1.16, 1.2.1.79). Catalysed by succinate-semialdehyde dehydrogenase / glutarate-semialdehyde dehydrogenase: HZI73_07915.
  3,4-Dihydroxyphenylethyleneglycol <=> 3,4-Dihydroxymandelaldehyde. 3,4-Dihydroxyphenylethyleneglycol + NAD+ <=> 3,4-Dihydroxymandelaldehyde + NADH + H+ (R04880, EC 1.1.1.1). Catalysed by acetaldehyde dehydrogenase / alcohol dehydrogenase: adhE (HZI73_01860); alcohol dehydrogenase: yiaY (HZI73_00150).
